Glycerophospholipid metabolism in Thermococcus onnurineus NA1

Class: Membrane lipid metabolism. Proteins placed by automatic annotation (unreviewed entries).

Member: sn-glycerol-1-phosphate dehydrogenase (EC 1.1.1.261). Genes: egsA (TON_1047, B6YWS2)
  sn-glycerol 1-phosphate + NAD(+) = dihydroxyacetone phosphate + NADH + H(+) [RHEA:21412]
  sn-glycerol 1-phosphate + NADP(+) = dihydroxyacetone phosphate + NADPH + H(+) [RHEA:21416]
Member: phosphoglycerol geranylgeranyltransferase (EC 2.5.1.41). Genes: TON_1065 (B6YWU0)
  sn-glycerol 1-phosphate + (2E,6E,10E)-geranylgeranyl diphosphate = sn-3-O-(geranylgeranyl)glycerol 1-phosphate + diphosphate [RHEA:23404]
Member. Genes: TON_0316 (B6YTB4)
  a 2,3-bis-O-phytanyl-sn-glycerol 1-phospholipid + 8 A = a 2,3-bis-O-(geranylgeranyl)-sn-glycerol 1-phospholipid + 8 AH2 [RHEA:64376]
  archaetidylserine + 8 AH2 = 2,3-bis-O-phytanyl-sn-glycero-3-phospho-L-serine + 8 A [RHEA:84215]
  CDP-2,3-bis-O-(geranylgeranyl)-sn-glycerol + 8 AH2 = CDP-2,3-bis-O-(phytanyl)-sn-glycerol + 8 A [RHEA:84207]
  2,3-bis-O-(phytanyl)-sn-glycerol 1-phosphate + 8 A = 2,3-bis-O-(geranylgeranyl)-sn-glycerol 1-phosphate + 8 AH2 [RHEA:64368]
